Aminobenzoate degradation in Gardnerella lacydonensis
Subsystem of 698956.3 (emmamglass/Gardnerella_Pangenome), a genome-scale metabolic model of Gardnerella lacydonensis. It holds 4 reactions and 4 genes.
The model file names no subsystems; reactions are grouped by the subsystem or pathway that their identifiers have in BiGG, VMH, KEGG or MetaCyc, so a group may be only a fragment of its pathway.
Gene identifiers with a prefix, such as phr:C6569_00880, appear to be sequence matches in KEGG and can belong to other species.

- Vanillin + H2O + NAD ⇌ Vanillate + NADH + 2 H+ in the cytosol. vanillin:NAD oxidoreductase (EC 1.2.1.67), encoded by phr:C6569_00880.
- Nitrobenzol + NADPH + H+ ⇌ Nitrosobenzene + H2O + NADP in the cytosol. nitrosobenzene:NADP+ oxidoreductase (EC 1.7.1.-), encoded by ag:AAK26512.
- NADPH + H+ + Nitrosobenzene ⇌ N-Hydroxyarylamine + NADP in the cytosol. hydroxylaminobenzene:NADP+ oxidoreductase (EC 1.7.1.-), encoded by ag:AAK26512.
- Benzamide + H2O → Benzoate + NH3 in the cytosol. Acylamide aminohydrolase (EC 3.5.1.4), encoded by lagg:B0E33_10030 or vei:Veis_0353.